Organism: Ignicoccus islandicus DSM 13165. Proteins placed by automatic annotation (unreviewed entries).

Sub-pathway: 5-phospho-alpha-D-ribose 1-diphosphate from D-ribose 5-phosphate (route I)
Step 1 of 1: ribose-phosphate diphosphokinase (EC 2.7.6.1). Genes: prs (EYM_07100, A0A0U3FPZ1)
  D-ribose 5-phosphate + ATP = 5-phospho-alpha-D-ribose 1-diphosphate + AMP + H(+) [RHEA:15609]

Pathway: 5-phospho-alpha-D-ribose 1-diphosphate biosynthesis (metabolic intermediate biosynthesis) in Ignicoccus islandicus DSM 13165.
